Photobacterium_phosphoreum_S17_bc13__testmultiplegenomes.RAST.fbamodel (TheMEMOLab/SalmonMicrobialGenomeAtlas_SMGA): Fatty acid biosynthesis
Organism: Photobacterium phosphoreum
35 reactions and 22 genes.
The model file names no subsystems; reactions are grouped by the subsystem or pathway that their identifiers have in BiGG, VMH, KEGG or MetaCyc, so a group may be only a fragment of its pathway.

reaction | equation | compartment | EC | gene rule | PMID
(3R)-3-Hydroxybutanoyl-[acyl-carrier-protein] hydro-lyase | (R)-3-Hydroxyoctanoyl-[acyl-carrier protein] <=> H2O + (2E)-Octenoyl-[acp] | cytosol_0 | 2.3.1.85, 2.3.1.86, 4.2.1.58 | Photobacterium_phosphoreum_S17_bc13__testmultiplegenomes.RAST.CDS.1441 or Photobacterium_phosphoreum_S17_bc13__testmultiplegenomes.RAST.CDS.505 | -
Octanoyl acyl carrier protein malonyl CoA C acyltransferasedecarboxylating oxoacyl and enoyl reducing | NADH + H+ + (2E)-Octenoyl-[acp] => NAD + Octanoyl-ACP | cytosol_0 | 1.3.1.9, 2.3.1.86 | Photobacterium_phosphoreum_S17_bc13__testmultiplegenomes.RAST.CDS.29 | -
Octanoyl acyl carrier protein malonyl acyl carrier protein C acyltransferase decarboxylating | Octanoyl-ACP + Malonyl-acyl-carrierprotein- => CO2 + 3-oxodecanoyl-acp + ACP | cytosol_0 | 2.3.1.179, 2.3.1.180, 2.3.1.41 | Photobacterium_phosphoreum_S17_bc13__testmultiplegenomes.RAST.CDS.1238 or (Photobacterium_phosphoreum_S17_bc13__testmultiplegenomes.RAST.CDS.1042 or Photobacterium_phosphoreum_S17_bc13__testmultiplegenomes.RAST.CDS.3700) or Photobacterium_phosphoreum_S17_bc13__testmultiplegenomes.RAST.CDS.3200 or Photobacterium_phosphoreum_S17_bc13__testmultiplegenomes.RAST.CDS.3186 | -
(3R)-3-Hydroxydecanoyl-[acyl-carrier-protein]:NADP+ oxidoreductase | NADP + (R)-3-Hydroxydecanoyl-[acyl-carrier protein] <=> NADPH + H+ + 3-oxodecanoyl-acp | cytosol_0 | 1.1.1.100, 2.3.1.85, 2.3.1.86 | Photobacterium_phosphoreum_S17_bc13__testmultiplegenomes.RAST.CDS.3202 or Photobacterium_phosphoreum_S17_bc13__testmultiplegenomes.RAST.CDS.1044 | -
Acyl carrier protein acetyltransferase | CoA + H+ + hexadecanoyl-acp <=> Palmitoyl-CoA + ACP | cytosol_0 | - | Photobacterium_phosphoreum_S17_bc13__testmultiplegenomes.RAST.CDS.1045 | -
Malonyl CoA acyl carrier protein S malonyltransferase | H+ + Malonyl-CoA + ACP <=> CoA + Malonyl-acyl-carrierprotein- | cytosol_0 | 2.3.1.39, 2.3.1.85, 2.3.1.86 | (Photobacterium_phosphoreum_S17_bc13__testmultiplegenomes.RAST.CDS.3188 or Photobacterium_phosphoreum_S17_bc13__testmultiplegenomes.RAST.CDS.1043 or Photobacterium_phosphoreum_S17_bc13__testmultiplegenomes.RAST.CDS.3189) or Photobacterium_phosphoreum_S17_bc13__testmultiplegenomes.RAST.CDS.1045 | -
butyryl acyl carrier protein malonyl acyl carrier protein C acyltransferase decarboxylating | Butyryl-ACP + Malonyl-acyl-carrierprotein- => CO2 + 3-Oxohexanoyl-[acp] + ACP | cytosol_0 | 2.3.1.179, 2.3.1.180, 2.3.1.41 | Photobacterium_phosphoreum_S17_bc13__testmultiplegenomes.RAST.CDS.1238 or (Photobacterium_phosphoreum_S17_bc13__testmultiplegenomes.RAST.CDS.3203 or Photobacterium_phosphoreum_S17_bc13__testmultiplegenomes.RAST.CDS.3204) or (Photobacterium_phosphoreum_S17_bc13__testmultiplegenomes.RAST.CDS.1042 or Photobacterium_phosphoreum_S17_bc13__testmultiplegenomes.RAST.CDS.3700) or Photobacterium_phosphoreum_S17_bc13__testmultiplegenomes.RAST.CDS.3200 or Photobacterium_phosphoreum_S17_bc13__testmultiplegenomes.RAST.CDS.3186 | -
(3R)-3-Hydroxyhexanoyl-[acyl-carrier-protein]:NADP+ oxidoreductase | NADP + D-3-Hydroxyhexanoyl-[acp] <=> NADPH + 3-Oxohexanoyl-[acp] | cytosol_0 | 1.1.1.100, 2.3.1.85, 2.3.1.86 | Photobacterium_phosphoreum_S17_bc13__testmultiplegenomes.RAST.CDS.3202 or Photobacterium_phosphoreum_S17_bc13__testmultiplegenomes.RAST.CDS.1044 | -
acetyl-CoA:[acyl-carrier-protein] S-acetyltransferase | Acetyl-CoA + ACP <=> CoA + Acetyl-ACP | cytosol_0 | 2.3.1.179, 2.3.1.180, 2.3.1.38 | Photobacterium_phosphoreum_S17_bc13__testmultiplegenomes.RAST.CDS.3188 or Photobacterium_phosphoreum_S17_bc13__testmultiplegenomes.RAST.CDS.1043 or Photobacterium_phosphoreum_S17_bc13__testmultiplegenomes.RAST.CDS.3189 | -
Acyl acyl carrier protein malonyl acyl carrier protein C acyltransferase decarboxylating | Malonyl-acyl-carrierprotein- + Acetyl-ACP => CO2 + Acetoacetyl-ACP + ACP | cytosol_0 | 2.3.1.179, 2.3.1.180, 2.3.1.41 | Photobacterium_phosphoreum_S17_bc13__testmultiplegenomes.RAST.CDS.1238 or (Photobacterium_phosphoreum_S17_bc13__testmultiplegenomes.RAST.CDS.3203 or Photobacterium_phosphoreum_S17_bc13__testmultiplegenomes.RAST.CDS.3204) or (Photobacterium_phosphoreum_S17_bc13__testmultiplegenomes.RAST.CDS.1042 or Photobacterium_phosphoreum_S17_bc13__testmultiplegenomes.RAST.CDS.3700) or Photobacterium_phosphoreum_S17_bc13__testmultiplegenomes.RAST.CDS.3200 or Photobacterium_phosphoreum_S17_bc13__testmultiplegenomes.RAST.CDS.3186 | -
(3R)-3-Hydroxybutanoyl-[acyl-carrier protein]:NADP+ oxidoreductase | NADP + (R)-3-Hydroxybutanoyl-[acyl-carrier protein] <=> NADPH + Acetoacetyl-ACP | cytosol_0 | 1.1.1.100, 2.3.1.85, 2.3.1.86 | Photobacterium_phosphoreum_S17_bc13__testmultiplegenomes.RAST.CDS.3202 or Photobacterium_phosphoreum_S17_bc13__testmultiplegenomes.RAST.CDS.1044 | -
hexanoyl acyl carrier protein malonyl acyl carrier protein C acyltransferase decarboxylating | H+ + Hexanoyl-ACP + Malonyl-acyl-carrierprotein- => CO2 + 3-oxooctanoyl-acp + ACP | cytosol_0 | 2.3.1.179, 2.3.1.180, 2.3.1.41 | Photobacterium_phosphoreum_S17_bc13__testmultiplegenomes.RAST.CDS.1238 or (Photobacterium_phosphoreum_S17_bc13__testmultiplegenomes.RAST.CDS.3203 or Photobacterium_phosphoreum_S17_bc13__testmultiplegenomes.RAST.CDS.3204) or (Photobacterium_phosphoreum_S17_bc13__testmultiplegenomes.RAST.CDS.1042 or Photobacterium_phosphoreum_S17_bc13__testmultiplegenomes.RAST.CDS.3700) or Photobacterium_phosphoreum_S17_bc13__testmultiplegenomes.RAST.CDS.3200 or Photobacterium_phosphoreum_S17_bc13__testmultiplegenomes.RAST.CDS.3186 | -
(3R)-3-Hydroxyoctanoyl-[acyl-carrier-protein]:NADP+ oxidoreductase | NADP + (R)-3-Hydroxyoctanoyl-[acyl-carrier protein] <=> NADPH + H+ + 3-oxooctanoyl-acp | cytosol_0 | 1.1.1.100, 2.3.1.85, 2.3.1.86 | Photobacterium_phosphoreum_S17_bc13__testmultiplegenomes.RAST.CDS.3202 or Photobacterium_phosphoreum_S17_bc13__testmultiplegenomes.RAST.CDS.1044 | -
FabH | Acetyl-CoA + Malonyl-acyl-carrierprotein- => CoA + CO2 + Acetoacetyl-ACP | cytosol_0 | 2.3.1.180 | Photobacterium_phosphoreum_S17_bc13__testmultiplegenomes.RAST.CDS.1046 | -
Decanoyl acyl carrier protein malonyl acyl carrier protein C acyltransferase decarboxylating | Decanoyl-ACP + Malonyl-acyl-carrierprotein- => CO2 + 3-oxododecanoyl-acp + ACP | cytosol_0 | 2.3.1.179, 2.3.1.180, 2.3.1.41 | Photobacterium_phosphoreum_S17_bc13__testmultiplegenomes.RAST.CDS.1238 or (Photobacterium_phosphoreum_S17_bc13__testmultiplegenomes.RAST.CDS.3700 or Photobacterium_phosphoreum_S17_bc13__testmultiplegenomes.RAST.CDS.1042) or Photobacterium_phosphoreum_S17_bc13__testmultiplegenomes.RAST.CDS.3200 or Photobacterium_phosphoreum_S17_bc13__testmultiplegenomes.RAST.CDS.3186 | -
(3R)-3-Hydroxydodecanoyl-[acyl-carrier-protein]:NADP+ oxidoreductase | NADP + D-3-Hydroxydodecanoyl-[acp] <=> NADPH + 3-oxododecanoyl-acp | cytosol_0 | 1.1.1.100, 2.3.1.85, 2.3.1.86 | Photobacterium_phosphoreum_S17_bc13__testmultiplegenomes.RAST.CDS.1044 | -
dodecanoyl acyl carrier protein malonyl acyl carrier protein C acyltransferase decarboxylating | Dodecanoyl-ACP + Malonyl-acyl-carrierprotein- => CO2 + 3-oxotetradecanoyl-acp + ACP | cytosol_0 | 2.3.1.179, 2.3.1.180, 2.3.1.41 | Photobacterium_phosphoreum_S17_bc13__testmultiplegenomes.RAST.CDS.1238 or (Photobacterium_phosphoreum_S17_bc13__testmultiplegenomes.RAST.CDS.1042 or Photobacterium_phosphoreum_S17_bc13__testmultiplegenomes.RAST.CDS.3700) or Photobacterium_phosphoreum_S17_bc13__testmultiplegenomes.RAST.CDS.3200 or Photobacterium_phosphoreum_S17_bc13__testmultiplegenomes.RAST.CDS.3186 | -
3R 3 Hydroxytetradecanoyl acyl carrier protein NADP plus oxidoreductase | NADP + HMA <=> NADPH + 3-oxotetradecanoyl-acp | cytosol_0 | 1.1.1.100, 2.3.1.85, 2.3.1.86 | Photobacterium_phosphoreum_S17_bc13__testmultiplegenomes.RAST.CDS.1044 | -
Tetradecanoyl acyl carrier protein malonyl acyl carrier protein C acyltransferase decarboxylating | Myristoyl-ACP + Malonyl-acyl-carrierprotein- => CO2 + 3-oxohexadecanoyl-acp + ACP | cytosol_0 | 2.3.1.179, 2.3.1.180, 2.3.1.41 | Photobacterium_phosphoreum_S17_bc13__testmultiplegenomes.RAST.CDS.1238 or (Photobacterium_phosphoreum_S17_bc13__testmultiplegenomes.RAST.CDS.3203 or Photobacterium_phosphoreum_S17_bc13__testmultiplegenomes.RAST.CDS.3204) or (Photobacterium_phosphoreum_S17_bc13__testmultiplegenomes.RAST.CDS.1042 or Photobacterium_phosphoreum_S17_bc13__testmultiplegenomes.RAST.CDS.3700) or Photobacterium_phosphoreum_S17_bc13__testmultiplegenomes.RAST.CDS.3200 or Photobacterium_phosphoreum_S17_bc13__testmultiplegenomes.RAST.CDS.3186 | -
(3R)-3-Hydroxypalmitoyl-[acyl-carrier-protein]:NADP+ oxidoreductase | NADP + R-3-hydroxypalmitoyl-acyl-carrierprotein- <=> NADPH + 3-oxohexadecanoyl-acp | cytosol_0 | 1.1.1.100, 2.3.1.85, 2.3.1.86 | Photobacterium_phosphoreum_S17_bc13__testmultiplegenomes.RAST.CDS.3202 or Photobacterium_phosphoreum_S17_bc13__testmultiplegenomes.RAST.CDS.1044 | -
(3R)-3-Hydroxybutanoyl-[acyl-carrier-protein] hydro-lyase | (R)-3-Hydroxybutanoyl-[acyl-carrier protein] <=> H2O + But-2-enoyl-[acyl-carrier protein] | cytosol_0 | 4.2.1.58 | Photobacterium_phosphoreum_S17_bc13__testmultiplegenomes.RAST.CDS.1441 or Photobacterium_phosphoreum_S17_bc13__testmultiplegenomes.RAST.CDS.505 | -
Butyryl acyl carrier protein malonyl CoA C acyltransferasedecarboxylating oxoacyl and enoyl reducing | NADH + 2 H+ + But-2-enoyl-[acyl-carrier protein] => NAD + Butyryl-ACP | cytosol_0 | 1.3.1.9, 2.3.1.86 | Photobacterium_phosphoreum_S17_bc13__testmultiplegenomes.RAST.CDS.29 | -
(3R)-3-Hydroxypalmitoyl-[acyl-carrier-protein] hydro-lyase | HMA <=> H2O + (2E)-Tetradecenoyl-[acp] | cytosol_0 | 2.3.1.85, 2.3.1.86, 4.2.1.59 | Photobacterium_phosphoreum_S17_bc13__testmultiplegenomes.RAST.CDS.505 | -
Tetradecanoyl acyl carrier protein malonyl CoA C acyltransferasedecarboxylating oxoacyl and enoyl reducing | NADH + 2 H+ + (2E)-Tetradecenoyl-[acp] => NAD + Myristoyl-ACP | cytosol_0 | 1.3.1.9, 2.3.1.86 | Photobacterium_phosphoreum_S17_bc13__testmultiplegenomes.RAST.CDS.29 | -
(3R)-3-Hydroxybutanoyl-[acyl-carrier-protein] hydro-lyase | D-3-Hydroxyhexanoyl-[acp] <=> H2O + (2E)-Hexenoyl-[acp] | cytosol_0 | 2.3.1.85, 2.3.1.86, 4.2.1.58 | Photobacterium_phosphoreum_S17_bc13__testmultiplegenomes.RAST.CDS.1441 or Photobacterium_phosphoreum_S17_bc13__testmultiplegenomes.RAST.CDS.505 | -
Hexanoyl acyl carrier protein malonyl CoA C acyltransferasedecarboxylating oxoacyl and enoyl reducing | NADH + H+ + (2E)-Hexenoyl-[acp] => NAD + Hexanoyl-ACP | cytosol_0 | 1.3.1.9, 2.3.1.86 | Photobacterium_phosphoreum_S17_bc13__testmultiplegenomes.RAST.CDS.29 | -
Palmitate:CoA ligase (AMP-forming) | ATP + CoA + Palmitate => PPi + AMP + H+ + Palmitoyl-CoA | cytosol_0 | 6.2.1.3 | Photobacterium_phosphoreum_S17_bc13__testmultiplegenomes.RAST.CDS.2946 or Photobacterium_phosphoreum_S17_bc13__testmultiplegenomes.RAST.CDS.2381 or Photobacterium_phosphoreum_S17_bc13__testmultiplegenomes.RAST.CDS.3107 | -
(3R)-3-Hydroxybutanoyl-[acyl-carrier-protein] hydro-lyase | D-3-Hydroxydodecanoyl-[acp] <=> H2O + (2E)-Dodecenoyl-[acp] | cytosol_0 | 2.3.1.85, 2.3.1.86, 4.2.1.58 | Photobacterium_phosphoreum_S17_bc13__testmultiplegenomes.RAST.CDS.1441 or Photobacterium_phosphoreum_S17_bc13__testmultiplegenomes.RAST.CDS.505 | -
Dodecanoyl acyl carrier protein malonyl CoA C acyltransferasedecarboxylating oxoacyl and enoyl reducing | NADH + 2 H+ + (2E)-Dodecenoyl-[acp] => NAD + Dodecanoyl-ACP | cytosol_0 | 1.3.1.9, 2.3.1.86 | Photobacterium_phosphoreum_S17_bc13__testmultiplegenomes.RAST.CDS.29 | -
Acetyl-CoA:carbon-dioxide ligase (ADP-forming) | ATP + Acetyl-CoA + H2CO3 => ADP + Phosphate + H+ + Malonyl-CoA | cytosol_0 | 6.4.1.2 | Photobacterium_phosphoreum_S17_bc13__testmultiplegenomes.RAST.CDS.1435 or Photobacterium_phosphoreum_S17_bc13__testmultiplegenomes.RAST.CDS.1229 | -
(3R)-3-Hydroxypalmitoyl-[acyl-carrier-protein] hydro-lyase | R-3-hydroxypalmitoyl-acyl-carrierprotein- <=> H2O + (2E)-Hexadecenoyl-[acp] | cytosol_0 | 2.3.1.85, 2.3.1.86, 4.2.1.61 | Photobacterium_phosphoreum_S17_bc13__testmultiplegenomes.RAST.CDS.1441 or Photobacterium_phosphoreum_S17_bc13__testmultiplegenomes.RAST.CDS.505 | -
Hexadecanoyl acyl carrier protein malonyl CoA C acyltransferasedecarboxylating oxoacyl and enoyl reducing | NADH + H+ + (2E)-Hexadecenoyl-[acp] => NAD + hexadecanoyl-acp | cytosol_0 | 1.3.1.9, 2.3.1.86 | Photobacterium_phosphoreum_S17_bc13__testmultiplegenomes.RAST.CDS.29 | -
(3R)-3-Hydroxybutanoyl-[acyl-carrier-protein] hydro-lyase | (R)-3-Hydroxydecanoyl-[acyl-carrier protein] <=> H2O + H+ + (2E)-Decenoyl-[acp] | cytosol_0 | 2.3.1.85, 2.3.1.86, 4.2.1.58 | Photobacterium_phosphoreum_S17_bc13__testmultiplegenomes.RAST.CDS.505 | -
Decanoyl acyl carrier protein malonyl CoA C acyltransferasedecarboxylating oxoacyl and enoyl reducing | NADH + 2 H+ + (2E)-Decenoyl-[acp] => NAD + Decanoyl-ACP | cytosol_0 | 1.3.1.9, 2.3.1.86 | Photobacterium_phosphoreum_S17_bc13__testmultiplegenomes.RAST.CDS.29 | -
decenoyl-[acyl-carrier-protein] delta2-trans-delta3-cis-isomerase | (2E)-Decenoyl-[acp] <=> cis-3-Decenoyl-[acyl-carrier protein] | cytosol_0 | 5.3.3.14 | Photobacterium_phosphoreum_S17_bc13__testmultiplegenomes.RAST.CDS.505 or Photobacterium_phosphoreum_S17_bc13__testmultiplegenomes.RAST.CDS.505 | -

Genes: Photobacterium_phosphoreum_S17_bc13__testmultiplegenomes.RAST.CDS.1441, Photobacterium_phosphoreum_S17_bc13__testmultiplegenomes.RAST.CDS.505, Photobacterium_phosphoreum_S17_bc13__testmultiplegenomes.RAST.CDS.1238, Photobacterium_phosphoreum_S17_bc13__testmultiplegenomes.RAST.CDS.3203, Photobacterium_phosphoreum_S17_bc13__testmultiplegenomes.RAST.CDS.3204, Photobacterium_phosphoreum_S17_bc13__testmultiplegenomes.RAST.CDS.1042, Photobacterium_phosphoreum_S17_bc13__testmultiplegenomes.RAST.CDS.3700, Photobacterium_phosphoreum_S17_bc13__testmultiplegenomes.RAST.CDS.3200, Photobacterium_phosphoreum_S17_bc13__testmultiplegenomes.RAST.CDS.3186, Photobacterium_phosphoreum_S17_bc13__testmultiplegenomes.RAST.CDS.29, Photobacterium_phosphoreum_S17_bc13__testmultiplegenomes.RAST.CDS.1046, Photobacterium_phosphoreum_S17_bc13__testmultiplegenomes.RAST.CDS.1045, Photobacterium_phosphoreum_S17_bc13__testmultiplegenomes.RAST.CDS.3202, Photobacterium_phosphoreum_S17_bc13__testmultiplegenomes.RAST.CDS.1044, Photobacterium_phosphoreum_S17_bc13__testmultiplegenomes.RAST.CDS.3188, Photobacterium_phosphoreum_S17_bc13__testmultiplegenomes.RAST.CDS.1043, Photobacterium_phosphoreum_S17_bc13__testmultiplegenomes.RAST.CDS.3189, Photobacterium_phosphoreum_S17_bc13__testmultiplegenomes.RAST.CDS.2946, Photobacterium_phosphoreum_S17_bc13__testmultiplegenomes.RAST.CDS.2381, Photobacterium_phosphoreum_S17_bc13__testmultiplegenomes.RAST.CDS.3107, Photobacterium_phosphoreum_S17_bc13__testmultiplegenomes.RAST.CDS.1435, Photobacterium_phosphoreum_S17_bc13__testmultiplegenomes.RAST.CDS.1229